A KEGG organism pathway
Organism: Morus notabilis (Eukaryotes > Plants > Eudicots > Mulberry family)
The steps and any description are KEGG's general ones. This genome's genes are matched to them by orthology.
Only part of this genome's gene assignments is listed here.

Reactions
* Paragloboside => IV4Gala-nLc4-Cer. UDP-D-galactose + Paragloboside <=> UDP + IV4Gala-nLc4-Cer (R11375, EC 2.4.1.228). Catalysed by lactosylceramide 4-alpha-galactosyltransferase: 21395346, 21398673, 21398676.

Name of this pathway: Glycosphingolipid biosynthesis - lacto and neolacto series - Morus notabilis
KEGG pathway mnt00601
Class: Metabolism > Glycan biosynthesis and metabolism
